Acarbose and validamycin biosynthesis - Streptomyces actuosus
KEGG pathway sact00525
Organism: Streptomyces actuosus (Prokaryotes > Bacteria > Actinomycetota > Streptomyces)
Derived from the reference map by orthology, which does not show that the pathway is active here.
Only part of this genome's gene assignments is listed here.
Class: Metabolism > Biosynthesis of other secondary metabolites

## Reactions
* Acarbose => Acarbose 7IV-phosphate. ATP + Acarbose <=> ADP + Acarbose 7IV-phosphate (R11184, EC 2.7.1.187). Catalysed by acarbose 7IV-phosphotransferase: DMT42_32350.
* D-Glucose 1-phosphate => dTDP-glucose. dTTP + D-Glucose 1-phosphate <=> Diphosphate + dTDP-glucose (R02328, EC 2.7.7.24). Catalysed by glucose-1-phosphate thymidylyltransferase: DMT42_25270.
* dTDP-glucose => dTDP-4-oxo-6-deoxy-D-glucose. dTDP-glucose <=> dTDP-4-oxo-6-deoxy-D-glucose + H2O (R06513, EC 4.2.1.46). Catalysed by dTDP-glucose 4,6-dehydratase: DMT42_02335, rfbB (DMT42_25265), DMT42_30425, rfbB (DMT42_35055).
